Organism: Oryza sativa aus subgroup

Inferred computationally, by protein orthology, from the curated rice pathway; names of forms and residue numbers follow that pathway's proteins.

Steps, following the curated links (steps without a link are placed after those that make their inputs):

1. genistein+dimethylallyl-PP->lupiwighteone+diphosphate
Inputs: genistein + DMAPP
Outputs: lupiwighteone + PPi
Takes place in: cytosol
Where:
  DMAPP = prenyl diphosphate
Next: step 2, step 3

2. genistein+dimethylallyl-PP->isowighteone+diphosphate
Inputs: genistein + DMAPP
Outputs: isowighteone + PPi
Takes place in: cytosol
Next: step 3

3. genistein+dimethylallyl-PP->wighteone+diphosphate
Inputs: genistein + DMAPP
Outputs: wighteone + PPi
Takes place in: cytosol

4. 2'-hydroxygenistein+dimethylallyl-PP->luteone+diphosphate
Inputs: 2'-hydroxygenistein + DMAPP
Outputs: luteone + PPi
Takes place in: cytosol

5. 2'-hydroxygenistein+dimethylallyl-PP->phaseoluteone+diphosphate
Inputs: 2'-hydroxygenistein + DMAPP
Outputs: phaseoluteone + PPi
Takes place in: cytosol

These steps make up the pathway: Wighteone and luteone biosynthesis
Plant Reactome R-OKA-1119472; GO: flavonoid phytoalexin biosynthetic process (GO:0009716)

Parent pathway: Secondary metabolism